L-proline biosynthesis in Sandarakinorhabdus cyanobacteriorum

Class: Amino-acid biosynthesis. Proteins placed by automatic annotation (unreviewed entries).

Sub-pathway: L-glutamate 5-semialdehyde from L-glutamate
Step 1 of 2: glutamate 5-kinase (EC 2.7.2.11). Genes: proB (CHU93_12285, A0A255YAB0)
  L-glutamate + ATP = L-glutamyl 5-phosphate + ADP [RHEA:14877]
Step 2 of 2: glutamate-5-semialdehyde dehydrogenase (EC 1.2.1.41). Genes: proA (CHU93_12290, A0A255YAD0)
  L-glutamate 5-semialdehyde + phosphate + NADP(+) = L-glutamyl 5-phosphate + NADPH + H(+) [RHEA:19541]

Sub-pathway: L-proline from L-glutamate 5-semialdehyde
Step 1 of 1: pyrroline-5-carboxylate reductase (EC 1.5.1.2). Genes: proC (CHU93_14625, A0A255Y7G4)
  L-proline + NADP(+) = (S)-1-pyrroline-5-carboxylate + NADPH + 2 H(+) [RHEA:14109]
  L-proline + NAD(+) = (S)-1-pyrroline-5-carboxylate + NADH + 2 H(+) [RHEA:14105]
